Organism: Izhakiella australiensis. Proteins placed by automatic annotation (unreviewed entries).

Sub-pathway: chorismate from D-erythrose 4-phosphate and phosphoenolpyruvate
Step 1 of 7: 3-deoxy-7-phosphoheptulonate synthase (EC 2.5.1.54). Genes: BTJ39_17235 (A0A1S8YIB6), BTJ39_16150 (A0A1S8YJN2), BTJ39_04590 (A0A1S8YQS0)
  D-erythrose 4-phosphate + phosphoenolpyruvate + H2O = 7-phospho-2-dehydro-3-deoxy-D-arabino-heptonate + phosphate [RHEA:14717]
Step 2 of 7: 3-dehydroquinate synthase (EC 4.2.3.4). Genes: aroB (BTJ39_13635, A0A1S8YJW1)
  7-phospho-2-dehydro-3-deoxy-D-arabino-heptonate = 3-dehydroquinate + phosphate [RHEA:21968]
Step 3 of 7: 3-dehydroquinate dehydratase (EC 4.2.1.10). Genes: aroQ (BTJ39_15075, A0A1S8YJI6)
  3-dehydroquinate = 3-dehydroshikimate + H2O [RHEA:21096]
Step 4 of 7: shikimate dehydrogenase (NADP(+)) (EC 1.1.1.25). Genes: aroE (BTJ39_23030, A0A1S8Y9I6)
  shikimate + NADP(+) = 3-dehydroshikimate + NADPH + H(+) [RHEA:17737]
Step 5 of 7: shikimate kinase (EC 2.7.1.71). Genes: aroK (BTJ39_13640, A0A1S8YJT4), aroL (BTJ39_12960, A0A1S8YKC6)
  shikimate + ATP = 3-phosphoshikimate + ADP + H(+) [RHEA:13121]
Step 6 of 7: 3-phosphoshikimate 1-carboxyvinyltransferase (EC 2.5.1.19). Genes: aroA (BTJ39_07245, A0A1S8YNX2)
  3-phosphoshikimate + phosphoenolpyruvate = 5-O-(1-carboxyvinyl)-3-phosphoshikimate + phosphate [RHEA:21256]
Step 7 of 7: chorismate synthase (EC 4.2.3.5). Genes: aroC (BTJ39_15805, A0A1S8YJ47)
  5-O-(1-carboxyvinyl)-3-phosphoshikimate = chorismate + phosphate [RHEA:21020]

Pathway: chorismate biosynthesis (metabolic intermediate biosynthesis) in Izhakiella australiensis.
